# Protein biosynthesis > organelle translation machineries > plastidial ribosome

Organism: Arabidopsis thaliana
Source: MapMan bin assignment (Mercator4 X4, Ensembl Plants 39)

Protein biosynthesis > organelle translation machineries > plastidial ribosome > large subunit proteome (25):
RPL21C, rpl32, PSRP5, RPL12-B, RPL4, PSRP6, rpl16, emb2184, rpl2, AT3G12370, RPL12-A, AT3G54210, AT4G17560, rpl22, AT1G29070, EMB3126, rpl36, RPL12-C, rpl23, rpl20, PRPL35, rpl14, AT5G47190, rpl33, AT5G65220

Protein biosynthesis > organelle translation machineries > plastidial ribosome > small subunit proteome (21):
- AT1G64510 (Translation elongation factor EF1B/ribosomal protein S6 family protein)
- AT1G77750 (Ribosomal protein S13/S18 family)
- AT3G13120 (Ribosomal protein S10p/S20e family protein)
- AT5G63300 (Ribosomal protein S21 family protein)
- EMB3137 (Ribosomal protein S13/S18 family)
- GHS1 (Ribosomal protein S21 family protein)
- PSRP2 (RNA-binding (RRM/RBD/RNP motifs) family protein)
- PSRP3/1 (Ribosomal protein PSRP-3/Ycf65)
- PSRP3/2 (Ribosomal protein PSRP-3/Ycf65)
- PSRP4 (plastid-specific ribosomal protein 4)
- rps11 (ribosomal protein S11)
- rps15 (ribosomal protein S15)
- rps16 (ribosomal protein S16)
- rps18 (ribosomal protein S18)
- rps19
- rps2 (ribosomal protein S2)
- rps3 (ribosomal protein S3)
- rps4 (ribosomal protein S4)
- rps7 (ribosomal protein S7)
- rps8 (ribosomal protein S8)
- XR_004007816

Protein biosynthesis > organelle translation machineries > plastidial ribosome > plastidial ribosome-associated proteins (1):
PAC

Identifier: 17.6.2
Parent bin: Protein biosynthesis > organelle translation machineries
Child terms with annotated genes: Protein biosynthesis > organelle translation machineries > plastidial ribosome > large subunit proteome (25); Protein biosynthesis > organelle translation machineries > plastidial ribosome > small subunit proteome (21); Protein biosynthesis > organelle translation machineries > plastidial ribosome > plastidial ribosome-associated proteins (1)
